# Photosynthesis > photophosphorylation > chlororespiration > NADH dehydrogenase-like (NDH) complex > subcomplex A > component NdhL

Organism: Triticum aestivum
Source: MapMan bin assignment (PLAZA 5.0)

Genes assigned to this bin (3):
- LOC123107121 (NAD(P)H-quinone oxidoreductase subunit L, chloroplastic)
- LOC123121673 (NAD(P)H-quinone oxidoreductase subunit L, chloroplastic)
- TraesCS5B03G0601900

Identifier: 1.1.8.1.2.5
Parent bin: Photosynthesis > photophosphorylation > chlororespiration > NADH dehydrogenase-like (NDH) complex > subcomplex A
